# Base excision repair - Burkholderia metallica
KEGG pathway bmec03410
Organism: Burkholderia metallica (Prokaryotes > Bacteria > Betaproteobacteria > Burkholderia)
The steps and any description are KEGG's general ones. This genome's genes are matched to them by orthology.
Class: Genetic Information Processing > Replication and repair

Genes
  WJ16_12090: endonuclease III [K10773; EC 3.2.2.-, 4.2.99.18]
  WJ16_02240: uracil-DNA glycosylase [K03648; EC 3.2.2.27]
  WJ16_14250: A/G-specific adenine glycosylase [K03575; EC 3.2.2.31]
  WJ16_14140: 3-methyladenine DNA glycosylase [K03652; EC 3.2.2.21]
  WJ16_14255: formamidopyrimidine-DNA glycosylase [K10563; EC 3.2.2.23, 4.2.99.18]
  WJ16_10705: DNA-3-methyladenine glycosylase [K01247; EC 3.2.2.21]
  WJ16_16000: 3-methyladenine DNA glycosylase 2 [K01247; EC 3.2.2.21]
  WJ16_21445: adenosine deaminase [K13529; EC 3.2.2.21]
  WJ16_00835: DNA-3-methyladenine glycosidase [K01246; EC 3.2.2.20]
  WJ16_14145: DNA glycosylase [K03649; EC 3.2.2.28]
  WJ16_10480: DNA polymerase [K21929; EC 3.2.2.27]
  WJ16_16985: hydroxyacid dehydrogenase [K21929; EC 3.2.2.27]
  WJ16_11060: exodeoxyribonuclease III [K01142; EC 3.1.11.2]
  WJ16_15745: exodeoxyribonuclease III [K01142; EC 3.1.11.2]
  WJ16_23480: DNA polymerase I [K02335; EC 2.7.7.7]
  WJ16_10910: single-stranded-DNA-specific exonuclease RecJ [K07462; EC 3.1.-.-]
  ligA (WJ16_10390): aromatic ring-opening dioxygenase LigA [K01972; EC 6.5.1.2]
